# Cysteine and methionine metabolism - Halarcobacter bivalviorum
KEGG pathway hbv00270
Organism: Halarcobacter bivalviorum (Prokaryotes > Bacteria > Campylobacterota > Halarcobacter)
Genes are placed on KEGG's reference pathway by orthology. The organism may not use every step.
Class: Metabolism > Amino acid metabolism

Cysteine and methionine are sulfur-containing amino acids. Cysteine is synthesized from serine through different pathways in different organism groups. In bacteria and plants, cysteine is converted from serine (via acetylserine) by transfer of hydrogen sulfide. In animals, methionine-derived homocysteine is used as sulfur source and its condensation product with serine (cystathionine) is converted to cysteine. Cysteine is metabolized to pyruvate in multiple routes. Methionine is an essential amino acid, which animals cannot synthesize. In bacteria and plants, methionine is synthesized from aspartate. S-Adenosylmethionine (SAM), synthesized from methionine and ATP, is a methyl group donor in many important transfer reactions including DNA methylation for regulation of gene expression. SAM may also be used to regenerate methionine in the methionine salvage pathway.

[Methionine biosynthesis, aspartate => homoserine => methionine (module M00017, complete in this genome)]
Step 1: L-Aspartate => 4-Phospho-L-aspartate. ATP + L-Aspartate <=> ADP + 4-Phospho-L-aspartate (R00480, EC 2.7.2.4). Catalysed by aspartate kinase: lysC (ABIV_1321), ABIV_2575.
Step 2: 4-Phospho-L-aspartate => L-Aspartate 4-semialdehyde. L-Aspartate 4-semialdehyde + Orthophosphate + NADP+ <=> 4-Phospho-L-aspartate + NADPH + H+ (R02291, EC 1.2.1.11). Catalysed by aspartate-semialdehyde dehydrogenase: asd (ABIV_0898).
Step 3: L-Aspartate 4-semialdehyde <=> L-Homoserine. L-Homoserine + NAD+ <=> L-Aspartate 4-semialdehyde + NADH + H+ (R01773, EC 1.1.1.3). Catalysed by homoserine dehydrogenase: hom (ABIV_0116). Alternatively: L-Homoserine + NADP+ <=> L-Aspartate 4-semialdehyde + NADPH + H+ (R01775, EC 1.1.1.3). Catalysed by homoserine dehydrogenase: hom.
Step 4: L-Homoserine <=> O-Succinyl-L-homoserine. Succinyl-CoA + L-Homoserine <=> CoA + O-Succinyl-L-homoserine (R01777, EC 2.3.1.46). Catalysed by homoserine O-acetyltransferase/O-succinyltransferase: metX (ABIV_0979).
Step 5: O-Succinyl-L-homoserine => L-Cystathionine. O-Succinyl-L-homoserine + L-Cysteine <=> L-Cystathionine + Succinate (R03260, EC 2.5.1.48). Catalysed by cystathionine gamma-synthase: ABIV_1858.
Step 6: From the product of step 3: L-Homoserine => O-Phospho-L-homoserine. ATP + L-Homoserine <=> ADP + O-Phospho-L-homoserine (R01771, EC 2.7.1.39). Catalysed by homoserine kinase: thrB (ABIV_2225).
Step 7: O-Phospho-L-homoserine => L-Cystathionine. Reaction R13363. No gene is listed for this step.
Step 8: L-Cystathionine => L-Homocysteine. L-Cystathionine + H2O <=> L-Homocysteine + Ammonia + Pyruvate (R01286, EC 4.4.1.13). Catalysed by cysteine-S-conjugate beta-lyase: metC (ABIV_1857); cysteine-S-conjugate beta-lyase: ABIV_0340.
Step 9: L-Homocysteine => L-Methionine. 5-Methyltetrahydrofolate + L-Homocysteine <=> Tetrahydrofolate + L-Methionine (R00946, EC 2.1.1.13). Catalysed by 5-methyltetrahydrofolate--homocysteine methyltransferase: metH (ABIV_0166). Alternatively: 5-Methyltetrahydropteroyltri-L-glutamate + L-Homocysteine <=> Tetrahydropteroyltri-L-glutamate + L-Methionine (R04405, EC 2.1.1.14). Catalysed by 5-methyltetrahydropteroyltriglutamate--homocysteine methyltransferase: metE (ABIV_2190).

[Cysteine biosynthesis, serine => cysteine (module M00021, complete in this genome)]
Step 1: L-Serine <=> O-Acetyl-L-serine. L-Serine + Acetyl-CoA <=> O-Acetyl-L-serine + CoA (R00586, EC 2.3.1.30). Catalysed by serine O-acetyltransferase: cysE (ABIV_1528).
Step 2: O-Acetyl-L-serine + Hydrogen sulfide => L-Cysteine. O-Acetyl-L-serine + Hydrogen sulfide <=> L-Cysteine + Acetate (R00897, EC 2.5.1.47). Catalysed by cysteine synthase: cysK (ABIV_2606).

[Further reactions]
  L-Methionine => S-Adenosyl-L-methionine. Orthophosphate + Diphosphate + S-Adenosyl-L-methionine <=> ATP + L-Methionine + H2O (R00177, EC 2.5.1.6). Catalysed by S-adenosylmethionine synthetase: metK (ABIV_0538).
  S-Adenosylmethioninamine => 5'-Methylthioadenosine. S-Adenosylmethioninamine + Putrescine <=> 5'-Methylthioadenosine + Spermidine (R01920, EC 2.5.1.16). Catalysed by spermidine synthase: speE (ABIV_0138).
  5'-Methylthioadenosine => 5-Methylthio-D-ribose. 5'-Methylthioadenosine + H2O <=> Adenine + 5-Methylthio-D-ribose (R01401, EC 3.2.2.9). Catalysed by adenosylhomocysteine/aminodeoxyfutalosine nucleosidase: pfs (ABIV_1950).
  5'-Methylthioadenosine => S-Methyl-5-thio-D-ribose 1-phosphate. 5'-Methylthioadenosine + Orthophosphate <=> Adenine + S-Methyl-5-thio-D-ribose 1-phosphate (R01402, EC 2.4.2.28). Catalysed by purine-nucleoside/S-methyl-5'-thioadenosine phosphorylase / adenosine deaminase: ABIV_1228.
  S-Adenosyl-L-homocysteine => S-Ribosyl-L-homocysteine. S-Adenosyl-L-homocysteine + H2O <=> S-Ribosyl-L-homocysteine + Adenine (R00194, EC 3.2.2.9). Catalysed by adenosylhomocysteine/aminodeoxyfutalosine nucleosidase: pfs.
  S-Ribosyl-L-homocysteine => L-Homocysteine. S-Ribosyl-L-homocysteine <=> (S)-4,5-Dihydroxypentane-2,3-dione + L-Homocysteine (R01291, EC 4.4.1.21). Catalysed by S-ribosylhomocysteine lyase: luxS (ABIV_0169).
  Methanethiol => L-Methionine. O-Acetyl-L-homoserine + Methanethiol <=> L-Methionine + Acetate (R00651, EC 2.5.1.49). Catalysed by O-acetylhomoserine (thiol)-lyase: metY (ABIV_2604).
  L-Homoserine => O-Acetyl-L-homoserine. Acetyl-CoA + L-Homoserine <=> CoA + O-Acetyl-L-homoserine (R01776, EC 2.3.1.31). Catalysed by homoserine O-acetyltransferase/O-succinyltransferase: metX.
  O-Acetyl-L-homoserine => L-Homocysteine. O-Acetyl-L-homoserine + Hydrogen sulfide <=> L-Homocysteine + Acetate (R01287, EC 2.5.1.49). Catalysed by O-acetylhomoserine (thiol)-lyase: metY.
  O-Acetyl-L-homoserine => L-Homocysteine. O-Acetyl-L-homoserine + Thiosulfate + Thioredoxin + H+ <=> L-Homocysteine + Sulfite + Thioredoxin disulfide + Acetate (R02026). Catalysed by cystathionine gamma-synthase: ABIV_1858; O-acetylhomoserine (thiol)-lyase: metY.
  O-Acetyl-L-homoserine => L-Cystathionine. O-Acetyl-L-homoserine + L-Cysteine <=> L-Cystathionine + Acetate (R03217, EC 2.5.1.48). Catalysed by cystathionine gamma-synthase: ABIV_1858.
  O-Succinyl-L-homoserine => 2-Oxobutanoate. O-Succinyl-L-homoserine + H2O <=> 2-Oxobutanoate + Succinate + Ammonia (R00999, EC 2.5.1.48). Catalysed by cystathionine gamma-synthase: ABIV_1858.
  2-Oxobutanoate <=> (S)-2-Aminobutanoate. (S)-2-Aminobutanoate + 2-Oxoglutarate <=> 2-Oxobutanoate + L-Glutamate (R10991, EC 2.6.1.42). Catalysed by branched-chain amino acid aminotransferase: ilvE (ABIV_0164).
  gamma-L-Glutamyl-L-2-aminobutyrate => Ophthalmate. ATP + gamma-L-Glutamyl-L-2-aminobutyrate + Glycine <=> ADP + Orthophosphate + Ophthalmate (R10994, EC 6.3.2.3). Catalysed by glutathione synthase: ABIV_2173.
  O-Succinyl-L-homoserine => L-Homocysteine. O-Succinyl-L-homoserine + Hydrogen sulfide <=> L-Homocysteine + Succinate (R01288, EC 2.5.1.48). Catalysed by cystathionine gamma-synthase: ABIV_1858.
  L-Cysteine <=> Pyruvate. L-Cysteine + H2O <=> Hydrogen sulfide + Pyruvate + Ammonia (R00782, EC 4.4.1.13). Catalysed by cysteine-S-conjugate beta-lyase: metC; cysteine-S-conjugate beta-lyase: ABIV_0340.
  3-Sulfino-L-alanine => 3-Sulfinylpyruvate. 3-Sulfino-L-alanine + 2-Oxoglutarate <=> 3-Sulfinylpyruvate + L-Glutamate (R02619, EC 2.6.1.1). Catalysed by aspartate aminotransferase: aspB (ABIV_1588).
  Mercaptopyruvate => Pyruvate. Mercaptopyruvate + Thioredoxin <=> Hydrogen sulfide + Pyruvate + Thioredoxin disulfide (R03105, EC 2.8.1.2). Catalysed by thiosulfate/3-mercaptopyruvate sulfurtransferase: ABIV_0033.
  L-Cysteine <=> Mercaptopyruvate. L-Cysteine + 2-Oxoglutarate <=> Mercaptopyruvate + Glutamate (R00896, EC 2.6.1.1). Catalysed by aspartate aminotransferase: aspB.
  L-Cysteate <=> 3-Sulfopyruvate. L-Cysteate + 2-Oxoglutarate <=> 3-Sulfopyruvate + L-Glutamate (R02433, EC 2.6.1.1). Catalysed by aspartate aminotransferase: aspB.
  L-Cysteine <=> D-Cysteine (R00903, EC 5.1.1.10). Catalysed by amino-acid racemase: ABIV_1077.
  L-Cystine => Thiocysteine. L-Cystine + H2O <=> Pyruvate + Ammonia + Thiocysteine (R02408, EC 4.4.1.13). Catalysed by cysteine-S-conjugate beta-lyase: metC; cysteine-S-conjugate beta-lyase: ABIV_0340.
  3-Phosphonooxypyruvate <=> 3-Phospho-D-glycerate. 3-Phospho-D-glycerate + NAD+ <=> 3-Phosphonooxypyruvate + NADH + H+ (R01513, EC 1.1.1.95). Catalysed by D-3-phosphoglycerate dehydrogenase / 2-oxoglutarate reductase: serA (ABIV_2218).
  O-Phospho-L-serine => L-Cysteine. O-Phospho-L-serine + Hydrogen sulfide <=> L-Cysteine + Orthophosphate (R07274, EC 2.5.1.47). Catalysed by cysteine synthase: cysK.
  1-Aminocyclopropane-1-carboxylate => 2-Oxobutanoate. 1-Aminocyclopropane-1-carboxylate + H2O <=> 2-Oxobutanoate + Ammonia (R00997, EC 3.5.99.7). Catalysed by 1-aminocyclopropane-1-carboxylate deaminase: acd (ABIV_2108).
  (2R)-3-Sulfolactate <=> 3-Sulfopyruvate. (2R)-3-Sulfolactate + NAD+ <=> 3-Sulfopyruvate + NADH + H+ (R07136, EC 1.1.1.37). Catalysed by malate dehydrogenase: mdh (ABIV_1478).

[Compounds on the reference map, across all species]
S-Adenosyl-L-methionine; S-Adenosyl-L-homocysteine; Pyruvate; L-Alanine; L-Aspartate; Glutathione; Sulfate; L-Serine; L-Methionine; Sulfite; L-Cysteine; 2-Oxobutanoate; L-Homocysteine; 5'-Methylthioadenosine; 3-Phospho-D-glycerate; L-Homoserine; Hydrogen sulfide; Methanethiol; L-Aspartate 4-semialdehyde; L-Cystine; L-Cysteate; 3-Sulfino-L-alanine; D-Cysteine; Mercaptopyruvate; O-Acetyl-L-serine; O-Phospho-L-serine; O-Acetyl-L-homoserine; O-Succinyl-L-homoserine; S-Adenosylmethioninamine; 4-Methylthio-2-oxobutanoic acid; 1-Aminocyclopropane-1-carboxylate; L-Homocystine; Thiocysteine; Dehydroalanine; L-Cystathionine; (S)-2-Aminobutanoate; L-Methionine S-oxide; 4-Phospho-L-aspartate; 5-Methylthio-D-ribose; N-Formylmethionine; 3-Phosphonooxypyruvate; S-Inosyl-L-homocysteine; S-Ribosyl-L-homocysteine; S-Methyl-5-thio-D-ribose 1-phosphate; S-Methyl-5-thio-D-ribulose 1-phosphate; Nicotianamine; Aminoacyl-L-methionine; S-Glutathionyl-L-cysteine; 3-Sulfinylpyruvate; 3-Sulfopyruvate; 3-Mercaptolactate; S-Sulfo-L-cysteine; Ethylene; 3-(Methylthio)propanoate; Sulfur dioxide; 1-Deoxy-D-xylulose 5-phosphate; HSO3-; (S)-3-Sulfolactate; (2R)-3-Sulfolactate; 1,2-Dihydroxy-5-(methylthio)pent-1-en-3-one; 2,3-Diketo-5-methylthiopentyl-1-phosphate; 2-Hydroxy-3-keto-5-methylthiopentenyl-1-phosphate; N-Acyl-L-homoserine lactone; 5'-S-Methyl-5'-thioinosine; gamma-L-Glutamyl-L-2-aminobutyrate; Ophthalmate; S-Methyl-1-thio-D-xylulose 5-phosphate

[Modules complete in this genome]
  Cysteine biosynthesis, serine => cysteine (M00021)
  Methionine biosynthesis, aspartate => homoserine => methionine (M00017)

[Related pathways]
  Glycolysis / Gluconeogenesis; Alanine, aspartate and glutamate metabolism; Glycine, serine and threonine metabolism; Valine, leucine and isoleucine biosynthesis; Taurine and hypotaurine metabolism; Glutathione metabolism; Pyruvate metabolism; Propanoate metabolism; Pantothenate and CoA biosynthesis; Terpenoid backbone biosynthesis; Sulfur metabolism
